Pathway: Viral life cycle - HIV-1 - Prunus mume (Japanese apricot)
KEGG pathway pmum03250
Organism: Prunus mume (Japanese apricot) (Eukaryotes > Plants > Eudicots > Rose family)
Projected from a reference pathway through KEGG orthologs, so not all of it need apply to this organism.
Class: Genetic Information Processing > Information processing in viruses

Interactions and regulation (reference wiring, genes placed by orthology):
Key: -> activation, -| inhibition, => induced expression, =| repressed expression, --- binding, -+- dissociation, ..> indirect effect, -/- lost interaction, ... state change.
MOS14/103330408 [TRPO3] --- 103321878 [CPSF6_7]/103326706 [CPSF6_7]
103321878 [CPSF6_7]/103326706 [CPSF6_7] --- MOS14/103330408 [TRPO3]
103320061 [RAN] group (103320061 [RAN], 103320077 [RAN], 103320078 [RAN], 103341016 [RAN]) --- 103333512 [XPO1]

Genes:
LOC103321754 (103321754): deoxynucleoside triphosphate triphosphohydrolase SAMHD1 homolog [K22544; EC 3.1.5.-]
LOC103329876 (103329876): deoxynucleoside triphosphate triphosphohydrolase SAMHD1 homolog [K22544; EC 3.1.5.-]
103322323: peptidyl-prolyl cis-trans isomerase Pin1 [K09578; EC 5.2.1.8]
BSH (103322208): chromatin structure-remodeling complex protein BSH [K11648]
103321878: RNA-binding motif protein, X chromosome [K14398]
103326706: uncharacterized PE-PGRS family protein PE_PGRS54 [K14398]
103330408: importin-13 isoform X2 [K15436]
MOS14 (103338272): transportin-3 [K15436]
103329701: histone acetyltransferase HAC12-like [K04498; EC 2.3.1.48]
HAC1 (103343166): histone acetyltransferase HAC1 [K04498; EC 2.3.1.48]
HAG1 (103334174): histone acetyltransferase GCN5 [K06062; EC 2.3.1.48]
CYCT1;3 (103320883): cyclin-T1-3 [K15188]
103322792: cyclin-T1-5-like isoform X1 [K15188]
103325698: cyclin-T1-3-like [K15188]
103325699: cyclin-T1-3-like isoform X1 [K15188]
103327374: transcription elongation factor SPT4 homolog 1-like [K15171]
GTA2 (103336430): putative transcription elongation factor SPT5 homolog 1 [K15172]
103343649: putative transcription elongation factor SPT5 homolog 1 [K15172]
103343801: putative transcription elongation factor SPT5 homolog 1 [K15172]
103333512: protein EXPORTIN 1A [K14290]
103320061: GTP-binding nuclear protein Ran-3 [K07936]
103320077: GTP-binding nuclear protein Ran1B-like [K07936]
103320078: GTP-binding nuclear protein Ran-3-like [K07936]
103341016: GTP-binding nuclear protein Ran-3-like [K07936]
103330766: protein ELC-like [K12183]
103335132: protein ELC-like [K12183]
VPS20.1 (103326942): vacuolar protein sorting-associated protein 20 homolog 2 [K12195]
103320519: vacuolar protein sorting-associated protein 32 homolog 2-like [K12194]
103340781: vacuolar protein sorting-associated protein 32 homolog 2 [K12194]
103341556: ALG-2 interacting protein X [K12200]
103328316: protein SUPPRESSOR OF K(+) TRANSPORT GROWTH DEFECT 1 [K12196]
